Pathway: Bacterial secretion system - Leucobacter denitrificans
KEGG pathway ldn03070
Organism: Leucobacter denitrificans (Prokaryotes > Bacteria > Actinomycetota > Leucobacter)
The steps and any description are KEGG's general ones. This genome's genes are matched to them by orthology.
Class: Environmental Information Processing > Membrane transport

[Genes]
  secD (H9L06_01630): protein translocase subunit SecD [K03072]
  secF (H9L06_01635): protein translocase subunit SecF [K03074]
  secE (H9L06_09280): preprotein translocase subunit SecE [K03073]
  secG (H9L06_02300): preprotein translocase subunit SecG [K03075]
  secY (H9L06_04130): preprotein translocase subunit SecY [K03076]
  yajC (H9L06_01625): preprotein translocase subunit YajC [K03210]
  yidC (H9L06_07785): membrane protein insertase YidC [K03217]
  secA (H9L06_09470): preprotein translocase subunit SecA [K03070; EC 7.4.2.8]
  ftsY (H9L06_01460): signal recognition particle-docking protein FtsY [K03110]
  ffh (H9L06_01465): signal recognition particle protein [K03106; EC 3.6.5.4]
  tatA (H9L06_04910): twin-arginine translocase TatA/TatE family subunit [K03116]
  H9L06_04915: twin-arginine translocase TatA/TatE family subunit [K03116]
  H9L06_00300: twin-arginine translocase TatA/TatE family subunit [K03117]
  tatC (H9L06_02555): twin-arginine translocase subunit TatC [K03118]
